XMP biosynthesis via de novo pathway in Tricholaema leucomelas

Class: Purine metabolism. Proteins placed by automatic annotation (unreviewed entries).

Sub-pathway: XMP from IMP
Step 1 of 1: IMP dehydrogenase (EC 1.1.1.205). Genes: Impdh1 (TRILEU_R14510, A0A852IK62), Impdh2 (TRILEU_R06163, A0A852IS46)
  IMP + NAD(+) + H2O = XMP + NADH + H(+) [RHEA:11708]
